Siroheme biosynthesis in Paraburkholderia monticola

Class: Porphyrin-containing compound metabolism. Proteins placed by automatic annotation (unreviewed entries).

Other members. Genes: CI15_15555 (A0A149PRL3), CI15_10155 (A0A149PV41), CI15_09835 (A0A149PWF0)
